Organism: Musa acuminata
Source: MapMan bin assignment (PLAZA 5.0)

Component (3):
Ma06_g07440, Ma07_g10710, Ma10_g26270

Component (3):
Ma03_g09540 Ma09_g04780 Ma09_g17160

Component (2):
Ma08_g14760, Ma11_g10760

MapMan bin: Protein biosynthesis > translation initiation > Pre-Initiation Complex (PIC) module > eIF2 Met-tRNA binding factor activity > eIF2 Met-tRNA binding factor complex
Identifier: 17.4.1.2.1
Parent bin: Protein biosynthesis > translation initiation > Pre-Initiation Complex (PIC) module > eIF2 Met-tRNA binding factor activity
Child terms with annotated genes: Protein biosynthesis > translation initiation > Pre-Initiation Complex (PIC) module > eIF2 Met-tRNA binding factor activity > eIF2 Met-tRNA binding factor complex > component eIF2-alpha (3); Protein biosynthesis > translation initiation > Pre-Initiation Complex (PIC) module > eIF2 Met-tRNA binding factor activity > eIF2 Met-tRNA binding factor complex > component eIF2-beta (3); Protein biosynthesis > translation initiation > Pre-Initiation Complex (PIC) module > eIF2 Met-tRNA binding factor activity > eIF2 Met-tRNA binding factor complex > component eIF2-gamma (2)
